DNA damage response > nonhomologous end-joining (NHEJ) repair > LIG4-XRCC4 ligase complex
Brassica napus, MapMan bin assignment (PLAZA 5.0)

Identifier: 14.4.3
Parent bin: DNA damage response > nonhomologous end-joining (NHEJ) repair
Child terms with annotated genes: DNA damage response > nonhomologous end-joining (NHEJ) repair > LIG4-XRCC4 ligase complex > DNA ligase component LIG4 (2); DNA damage response > nonhomologous end-joining (NHEJ) repair > LIG4-XRCC4 ligase complex > component XRCC4 (2)

DNA damage response > nonhomologous end-joining (NHEJ) repair > LIG4-XRCC4 ligase complex > DNA ligase component LIG4 (2):
A10p14520, C09p48970

DNA damage response > nonhomologous end-joining (NHEJ) repair > LIG4-XRCC4 ligase complex > component XRCC4 (2):
A01p31980, C01p40990
